Organism: Litoreibacter ascidiaceicola. Proteins placed by automatic annotation (unreviewed entries).

Sub-pathway: nicotinate D-ribonucleotide from nicotinate
Step 1 of 1: nicotinate phosphoribosyltransferase (EC 6.3.4.21). Genes: pncB (SAMN05444273_105134, A0A1M5AQP3)
  5-phospho-alpha-D-ribose 1-diphosphate + nicotinate + ATP + H2O = nicotinate beta-D-ribonucleotide + ADP + phosphate + diphosphate [RHEA:36163]

Sub-pathway: deamido-NAD(+) from nicotinate D-ribonucleotide
Step 1 of 1: nicotinate-nucleotide adenylyltransferase (EC 2.7.7.18). Genes: nadD (SAMN05444273_107118, A0A1M5CGD9)
  nicotinate beta-D-ribonucleotide + ATP + H(+) = deamido-NAD(+) + diphosphate [RHEA:22860]

Sub-pathway: NAD(+) from deamido-NAD(+) (L-Gln route)
Step 1 of 1: NAD(+) synthase (glutamine-hydrolyzing) (EC 6.3.5.1). Genes: nadE (SAMN05444273_10527, A0A1M5AGW3)
  deamido-NAD(+) + L-glutamine + ATP + H2O = L-glutamate + AMP + diphosphate + NAD(+) + H(+) [RHEA:24384]

Sub-pathway: quinolinate from L-kynurenine
Step 2 of 3: kynureninase (EC 3.7.1.3). Genes: kynU (SAMN05444273_101536, A0A1M4TTM2)
  L-kynurenine + H2O = anthranilate + L-alanine + H(+) [RHEA:16813]
  3-hydroxy-L-kynurenine + H2O = 3-hydroxyanthranilate + L-alanine + H(+) [RHEA:25143]

Pathway: NAD(+) biosynthesis (cofactor biosynthesis) in Litoreibacter ascidiaceicola.
